A KEGG organism pathway
Organism: Erythrobacteraceae bacterium WH01K (Prokaryotes > Bacteria > Alphaproteobacteria > unclassified Erythrobacteraceae)
Genes are placed on KEGG's reference pathway by orthology. The organism may not use every step.
Only part of this genome's gene assignments is listed here.

## Genes
secA (PF049_08075): preprotein translocase subunit SecA [K03070; EC 7.4.2.8]
secB (PF049_13520): preprotein translocase subunit SecB [K03071]
secE (PF049_04250): preprotein translocase subunit SecE [K03073]
secF (PF049_06765): preprotein translocase subunit SecF [K03074]
secG (PF049_09400): preprotein translocase subunit SecG [K03075]
secY (PF049_10840): preprotein translocase subunit SecY [K03076]
ffh (PF049_10280): signal recognition particle subunit SRP54 [K03106; EC 3.6.5.4]
ftsY (PF049_07025): fused signal recognition particle receptor [K03110]
tatA (PF049_05445): sec-independent protein translocase protein TatA [K03116]
tatB (PF049_05450): sec-independent protein translocase protein TatB [K03117]
tatC (PF049_05455): sec-independent protein translocase protein TatC [K03118]
virB11 (PF049_04055): type IV secretion system protein VirB11 [K03196; EC 7.4.2.8]
yajC (PF049_06755): preprotein translocase subunit YajC [K03210]
yidC (PF049_00070): YidC/Oxa1 family membrane protein insertase [K03217]

Name of this pathway: Bacterial secretion system - Erythrobacteraceae bacterium WH01K
KEGG pathway ebk03070
Class: Environmental Information Processing > Membrane transport
